ITGB1
Organism: Homo sapiens

Predicted complexes listed under this subunit:
ITGB1, ITGA5, ITGA3 [hu.MAP]
ITGB1, ITGA8, ITGA9 [hu.MAP3]
ITGB1, ITGA5, ITGA8 [hu.MAP3]
ITGB1, ITGA5, ITGA2, ITGA6 [hu.MAP]
ITGB1, ITGA5, ITGA6, ITGA1 [hu.MAP]
ITGB1, ITGAV, ITGA5, ITGA6 [hu.MAP]
ITGB1, ITGA5, ITGA6, ITGA3 [hu.MAP]
ITGB1, SLC3A2, ITGA5, ITGA6 [hu.MAP]
ITGB1, ITGA8, PTPRK, LGALS12 [hu.MAP3]
MAP4K4, ITGB1, PRKCE [CFinder, Compleat]
ITGB1, ITGA5, NAB2, TLN1 [Havugimana2012]
ITGB1, CD46, ITGA2, CD9 [CFinder, Compleat]
ITGB1, ITGA2, ITGA3, ITGA8, ITGA9 [hu.MAP3]
ITGB1, ITGA5, LGALS1, ITGA1, PTPRJ [hu.MAP3]
COL1A1, FN1, ITGB1, ITGA5 [CFinder, Compleat]
FN1, ITGB1, FBLN1, CCN2, HSPG2 [CFinder, Compleat]
FZD6, ITGB1, SLC3A2, ITGA5, ITGA6, ITGA3, ITGA7 [hu.MAP]
FZD6, ITGB1, ITGAV, ITGA2, ITGA6, ITGA3, ITGA1 [hu.MAP2]
FZD6, ITGB1, ITGAV, SLC3A2, ITGA5, ITGA2, ITGA6, ITGA3, ITGA1 [hu.MAP]
LGALS8, PODXL, ITGB1, ITGA5, CSF3, ITGA2, LGALS3, PTPRG, ITGA3, FLT4, ITGA8, ITGA1, PTPRJ, ALCAM, NECTIN1, PTPRK, CD276, CSPG4, SDK1, KIAA0319L, KIAA1549, PLA2G2E, PTGFRN, MRC2, LNPEP, HEG1, ENPP4 [hu.MAP3]
LGALS9, LGALS8, PODXL, ABCC4, ITGB1, ITGA5, CD63, LGALS1, CSF3, ITGA2, LGALS3, CD58, ENPP1, PTPRG, ATP2B4, ITGA3, SLC26A2, ITGA8, ITGA1, PTPRJ, ALCAM, NECTIN1, PTPRK, SYPL1, LGALS9B, CD276, CSPG4, ATG9A, KIAA0319L, SLC15A4, NATD1, TRPM4, MEGF9, KIAA1549, SLC17A5, PTGFRN, MRC2, SLC12A6, LNPEP, HEG1, SLC12A4, SLC12A7, SLC4A7, ENPP4 [hu.MAP3]
LGALS9, LGALS8, ABCC4, ADCY9, ITGB1, CD63, CSF3, LAMP1, ITGA4, ITGA2, LGALS3, CD58, PTPRG, ATP2B4, ITGA3, FLT4, SLC26A2, CLCN3, LUM, ITGA1, PTPRJ, ALCAM, NECTIN1, SYPL1, LGALS9B, ANO1, CD276, LGALS9C, SIGIRR, CSPG4, ATG9A, SDK1, SLC44A2, KIAA0319L, SLC15A4, TRPM4, SLC12A9, KIAA1549, SLC17A5, PTGFRN, MRC2, SLC12A6, LNPEP, HEG1, PROCR, SLC12A4, SLC12A7, SLC30A1, SLC4A7, ENPP4 [hu.MAP3]